FAD biosynthesis in Paenibacillus taihuensis

Class: Cofactor biosynthesis. Proteins placed by automatic annotation (unreviewed entries).

Sub-pathway: FAD from FMN
Step 1 of 1: FAD synthase (EC 2.7.7.2); riboflavin kinase (EC 2.7.1.26). Genes: A8990_101260 (A0A3D9SEY3)
  FMN + ATP + H(+) = FAD + diphosphate [RHEA:17237]
  riboflavin + ATP = FMN + ADP + H(+) [RHEA:14357]
